A KEGG organism pathway
Organism: Hydrocarboniclastica marina (Prokaryotes > Bacteria > other Gammaproteobacteria > Hydrocarboniclastica)
The steps and any description are KEGG's general ones. This genome's genes are matched to them by orthology.

Reaction sequence 1:
Step 1: Phosphoenolpyruvate + D-Erythrose 4-phosphate => 2-Dehydro-3-deoxy-D-arabino-heptonate 7-phosphate. Phosphoenolpyruvate + D-Erythrose 4-phosphate + H2O <=> 2-Dehydro-3-deoxy-D-arabino-heptonate 7-phosphate + Orthophosphate (R01826, EC 2.5.1.54). Catalysed by 3-deoxy-7-phosphoheptulonate synthase: soil367_09780, soil367_15655.
Step 2: 2-Dehydro-3-deoxy-D-arabino-heptonate 7-phosphate => 3-Dehydroquinate. 2-Dehydro-3-deoxy-D-arabino-heptonate 7-phosphate <=> 3-Dehydroquinate + Orthophosphate (R03083, EC 4.2.3.4). Catalysed by 3-dehydroquinate synthase: soil367_03490.
Step 3: 3-Dehydroquinate <=> 3-Dehydroshikimate. 3-Dehydroquinate <=> 3-Dehydroshikimate + H2O (R03084, EC 4.2.1.10). Catalysed by 3-dehydroquinate dehydratase II: aroQ (soil367_15560).
Step 4: 3-Dehydroshikimate <=> Shikimate. Shikimate + NADP+ <=> 3-Dehydroshikimate + NADPH + H+ (R02413, EC 1.1.1.25). Catalysed by shikimate dehydrogenase: soil367_00145.
Step 5: Shikimate => Shikimate 3-phosphate. ATP + Shikimate <=> ADP + Shikimate 3-phosphate (R02412, EC 2.7.1.71). Catalysed by shikimate kinase: soil367_03485.
Step 6: Shikimate 3-phosphate <=> 5-O-(1-Carboxyvinyl)-3-phosphoshikimate. Phosphoenolpyruvate + Shikimate 3-phosphate <=> Orthophosphate + 5-O-(1-Carboxyvinyl)-3-phosphoshikimate (R03460, EC 2.5.1.19). Catalysed by cyclohexadieny/prephenate dehydrogenase / 3-phosphoshikimate 1-carboxyvinyltransferase: soil367_07275.
Step 7: 5-O-(1-Carboxyvinyl)-3-phosphoshikimate => Chorismate. 5-O-(1-Carboxyvinyl)-3-phosphoshikimate <=> Chorismate + Orthophosphate (R01714, EC 4.2.3.5). Catalysed by chorismate synthase: soil367_09890.

Reaction sequence 2:
Step 1: Chorismate => Anthranilate. Chorismate + Ammonia <=> Anthranilate + Pyruvate + H2O (R00985, EC 4.1.3.27). Catalysed by anthranilate synthase component I: soil367_15745; anthranilate synthase component II: soil367_15750. Alternatively: Chorismate + L-Glutamine <=> Anthranilate + Pyruvate + L-Glutamate (R00986, EC 4.1.3.27). Catalysed by anthranilate synthase component I: soil367_15745; anthranilate synthase component II: soil367_15750.
Step 2: Anthranilate <=> N-(5-Phospho-D-ribosyl)anthranilate. N-(5-Phospho-D-ribosyl)anthranilate + Diphosphate <=> Anthranilate + 5-Phospho-alpha-D-ribose 1-diphosphate (R01073, EC 2.4.2.18). Catalysed by anthranilate phosphoribosyltransferase: trpD (soil367_15755).
Step 3: N-(5-Phospho-D-ribosyl)anthranilate <=> 1-(2-Carboxyphenylamino)-1-deoxy-D-ribulose 5-phosphate (R03509, EC 5.3.1.24). Catalysed by phosphoribosylanthranilate isomerase: soil367_09850.
Step 4: 1-(2-Carboxyphenylamino)-1-deoxy-D-ribulose 5-phosphate <=> Indoleglycerol phosphate. 1-(2-Carboxyphenylamino)-1-deoxy-D-ribulose 5-phosphate <=> Indoleglycerol phosphate + CO2 + H2O (R03508, EC 4.1.1.48). Catalysed by indole-3-glycerol phosphate synthase: soil367_15760.
Step 5: Indoleglycerol phosphate <=> L-Tryptophan. L-Serine + Indoleglycerol phosphate <=> L-Tryptophan + D-Glyceraldehyde 3-phosphate + H2O (R02722, EC 4.2.1.20). Catalysed by tryptophan synthase alpha chain: soil367_09840; tryptophan synthase beta chain: trpB (soil367_09845).

Reaction sequence 3 (genes listed for only part of it):
Step 1: Chorismate <=> Prephenate (R01715, EC 5.4.99.5). Catalysed by chorismate mutase / prephenate dehydratase: soil367_07265.
Step 2: Prephenate => L-Arogenate. Reaction R01731. No gene is listed for this step.
Step 3: L-Arogenate => L-Tyrosine. L-Arogenate + NAD+ <=> L-Tyrosine + CO2 + NADH + H+ (R00732, EC 1.3.1.43). Catalysed by cyclohexadieny/prephenate dehydrogenase / 3-phosphoshikimate 1-carboxyvinyltransferase: soil367_07275.

Further reactions:
* Prephenate => Phenylpyruvate. Prephenate <=> Phenylpyruvate + H2O + CO2 (R01373, EC 4.2.1.51). Catalysed by chorismate mutase / prephenate dehydratase: soil367_07265.
* Phenylpyruvate <=> L-Phenylalanine. L-Phenylalanine + 2-Oxoglutarate <=> Phenylpyruvate + L-Glutamate (R00694, EC 2.6.1.1, 2.6.1.9). Catalysed by aspartate aminotransferase: soil367_07335; histidinol-phosphate aminotransferase: soil367_07270, soil367_11790.
* Prephenate <=> 3-(4-Hydroxyphenyl)pyruvate. Prephenate + NAD+ <=> 3-(4-Hydroxyphenyl)pyruvate + CO2 + NADH + H+ (R01728, EC 1.3.1.12). Catalysed by cyclohexadieny/prephenate dehydrogenase / 3-phosphoshikimate 1-carboxyvinyltransferase: soil367_07275.
* 3-(4-Hydroxyphenyl)pyruvate <=> L-Tyrosine. L-Tyrosine + 2-Oxoglutarate <=> 3-(4-Hydroxyphenyl)pyruvate + L-Glutamate (R00734, EC 2.6.1.1, 2.6.1.9). Catalysed by aspartate aminotransferase: soil367_07335; histidinol-phosphate aminotransferase: soil367_07270, soil367_11790.
* L-Arogenate => L-Phenylalanine. L-Arogenate <=> L-Phenylalanine + H2O + CO2 (R00691, EC 4.2.1.51). Catalysed by chorismate mutase / prephenate dehydratase: soil367_07265.
* Indoleglycerol phosphate <=> Indole. Indoleglycerol phosphate <=> Indole + D-Glyceraldehyde 3-phosphate (R02340, EC 4.2.1.20). Catalysed by tryptophan synthase alpha chain: soil367_09840; tryptophan synthase beta chain: trpB.
* Indole => L-Tryptophan. L-Serine + Indole <=> L-Tryptophan + H2O (R00674, EC 4.2.1.20). Catalysed by tryptophan synthase alpha chain: soil367_09840; tryptophan synthase beta chain: trpB.

This pathway is Phenylalanine, tyrosine and tryptophan biosynthesis - Hydrocarboniclastica marina.
KEGG pathway hmi00400
Class: Metabolism > Amino acid metabolism

Modules complete in this genome:
* Shikimate pathway, phosphoenolpyruvate + erythrose-4P => chorismate (M00022)
* Tryptophan biosynthesis, chorismate => tryptophan (M00023)
